Entner-Doudoroff pathway in Pseudooceanicola sediminis

Class: Carbohydrate metabolism. Proteins placed by automatic annotation (unreviewed entries).

Member: phosphogluconate dehydratase (EC 4.2.1.12). Genes: edd (DL237_01650, A0A399J967)
  6-phospho-D-gluconate = 2-dehydro-3-deoxy-6-phospho-D-gluconate + H2O [RHEA:17277]
